methylerythritol phosphate pathway I

Organism: Trifolium pratense
Source: RedcloverCyc enzyme list, placed on PMN pathways by enzyme name (computationally predicted pathway/genome database)

Identifier: NONMEVIPP-PWY
Synonyms: nonmevalonate isopentenyl diphosphate biosynthesis; methylerythritol phosphate degradation; MEP degradation; deoxyxylulose phosphate pathway; DOXP pathway; Rohmer pathway; isopentenyl diphosphate biosynthesis -- mevalonate-independent; nonmevalonate isoprenoid pathway; MEP pathway
Pathway class: Methylerythritol Phosphate Pathways
Part of: superpathway of geranylgeranyl diphosphate biosynthesis II (via MEP)
Linked pathways: 3-methylbut-3-en-1-yl diphosphate -> geranyl diphosphate biosynthesis -> Polyprenyl Biosynthesis; prenyl diphosphate -> geranyl diphosphate biosynthesis; D-glyceraldehyde 3-phosphate -> Glycolysis; pyruvate -> Glycolysis
Evidence in the reference record: experimental

Summary (from the reference record of this pathway):
General Information: The biosynthesis of isopentenyl diphosphate (IPP) occurs via two distinct routes: the mevalonate pathway I (MVA pathway) and the methylerythritol phosphate pathway I (MEP pathway, this pathway). In the former, IPP is synthesized from the condensation of three acetyl-CoA molecules; in contrast, in the MEP pathway IPP is synthesized via the condensation of pyruvate and D-glyceraldehyde 3-phosphate. For many years, the MVA pathway was considered to be the sole source of IPP in all living organisms, however, several inconsistencies led to the discovery of the MEP pathway in bacteria and plants. In plants the MVA pathway is located in the cytosol whilst the MEP pathway is found in plastids. In addition to the plastids of plants, the MEP pathway is present in many bacteria. However, it is not present in mammals.

Reaction steps:
1. H+ + pyruvate + D-glyceraldehyde 3-phosphate => 1-deoxy-D-xylulose 5-phosphate + CO2 (EC 2.2.1.7; DXS-RXN)
   enzyme: 1-deoxy-D-xylulose-5-phosphate synthase, encoded by TP57577_TGAC_V2_GENE1504, TP57577_TGAC_V2_GENE25773, TP57577_TGAC_V2_GENE19080, TP57577_TGAC_V2_GENE12097, TP57577_TGAC_V2_GENE29824, TP57577_TGAC_V2_GENE28555, TP57577_TGAC_V2_GENE14958
2. 1-deoxy-D-xylulose 5-phosphate + NADPH + H+ => 2-C-methyl-D-erythritol 4-phosphate + NADP+ (EC 1.1.1.267; DXPREDISOM-RXN)
   enzyme: 1-deoxy-D-xylulose 5-phosphate reductoisomerase, encoded by TP57577_TGAC_V2_GENE31563, TP57577_TGAC_V2_GENE37486
3. H+ + 2-C-methyl-D-erythritol 4-phosphate + CTP => 4-(cytidine 5'-diphospho)-2-C-methyl-D-erythritol + diphosphate (EC 2.7.7.60; 2.7.7.60-RXN)
   enzyme: 2-C-methyl-D-erythritol 4-phosphate cytidylyltransferase, encoded by TP57577_TGAC_V2_GENE5996
4. 4-(cytidine 5'-diphospho)-2-C-methyl-D-erythritol + ATP => H+ + 2-phospho-4-(cytidine 5'-diphospho)-2-C-methyl-D-erythritol + ADP (EC 2.7.1.148; 2.7.1.148-RXN)
   enzyme: 4-(cytidine 5'-diphospho)-2-C-methyl-D-erythritol kinase, encoded by TP57577_TGAC_V2_GENE11861
5. 2-phospho-4-(cytidine 5'-diphospho)-2-C-methyl-D-erythritol => 2-C-methyl-D-erythritol-2,4-cyclodiphosphate + CMP (EC 4.6.1.12; RXN0-302)
   enzyme: 2-C-methyl-D-erythritol 2,4-cyclodiphosphate synthase, encoded by TP57577_TGAC_V2_GENE6615
6. 2-C-methyl-D-erythritol-2,4-cyclodiphosphate + a reduced flavodoxin => (E)-4-hydroxy-3-methylbut-2-en-1-yl diphosphate + an oxidized flavodoxin + H2O + H+ (EC 1.17.7.3; RXN-15878)
   no enzyme is linked to this step in the database
7. (E)-4-hydroxy-3-methylbut-2-en-1-yl diphosphate + 2 reduced ferredoxin [iron-sulfur] cluster + 2 H+ => 3-methylbut-3-en-1-yl diphosphate + 2 oxidized ferredoxin [iron-sulfur] cluster + H2O (EC 1.17.7.4; ISPH2-RXN)
   enzyme: isopentenyl-diphosphate:NAD(P)+ oxidoreductase, encoded by TP57577_TGAC_V2_GENE28053, TP57577_TGAC_V2_GENE15573, TP57577_TGAC_V2_GENE23075
8. 3-methylbut-3-en-1-yl diphosphate <=> prenyl diphosphate (EC 5.3.3.2; IPPISOM-RXN)
   enzyme: isopentenyl-diphosphate Delta-isomerase, encoded by TP57577_TGAC_V2_GENE31802
9. (E)-4-hydroxy-3-methylbut-2-en-1-yl diphosphate + 2 reduced ferredoxin [iron-sulfur] cluster + 2 H+ => prenyl diphosphate + 2 oxidized ferredoxin [iron-sulfur] cluster + H2O (EC 1.17.7.4; RXN0-884)
   enzyme: dimethylallyl-diphosphate:NAD(P)+ oxidoreductase, encoded by TP57577_TGAC_V2_GENE28053, TP57577_TGAC_V2_GENE15573, TP57577_TGAC_V2_GENE23075
   follows step 6

Genes (16): TP57577_TGAC_V2_GENE1504, TP57577_TGAC_V2_GENE25773, TP57577_TGAC_V2_GENE19080, TP57577_TGAC_V2_GENE12097, TP57577_TGAC_V2_GENE29824, TP57577_TGAC_V2_GENE28555, TP57577_TGAC_V2_GENE14958, TP57577_TGAC_V2_GENE31563, TP57577_TGAC_V2_GENE37486, TP57577_TGAC_V2_GENE5996, TP57577_TGAC_V2_GENE11861, TP57577_TGAC_V2_GENE6615, TP57577_TGAC_V2_GENE28053, TP57577_TGAC_V2_GENE15573, TP57577_TGAC_V2_GENE23075, TP57577_TGAC_V2_GENE31802
